Target: F7F483
Organism: Rattus norvegicus (translated from human by orthology)
Evidence: text mining, prediction, high-throughput screens or automatic expansion of pathway diagrams; not curated as such by hand
Identifier: F7F483

Text-mined or predicted regulation:
1. Transcription factors without a cited paper, each regulates transcription of F7F483: A0A0G2JXN7, Batf, Bcl11a, Ep300, Mef2a, Pax5, Rad21, Spi1, Tbp [ENCODE-distal]; A0A8I5ZMQ8 [ENCODE-distal, PAZAR, DoRothEA confidence D]; Ebf1 [ENCODE-proximal]; Egr1, Foxa1, Gata2, Gata3, Mitf [PAZAR, DoRothEA confidence D]; Tfap2c [ARACNe-GTEx, PAZAR, DoRothEA confidence D]